Succinyl-CoA degradation in Trichoderma atroviride IMI 206040

Class: Ketone metabolism. Proteins placed by automatic annotation (unreviewed entries).

Sub-pathway: acetoacetyl-CoA from succinyl-CoA
Step 1 of 1: 3-oxoacid CoA-transferase (EC 2.8.3.5). Genes: TRIATDRAFT_50326 (G9NIN1), TRIATDRAFT_37648 (G9NYU7)
  a 3-oxo acid + succinyl-CoA = a 3-oxoacyl-CoA + succinate [RHEA:24564]
